Beta oxidation of unsaturated fatty acids (n-9) (mitochondrial) in Mus musculus
Subsystem of MMR (Mouse-GEM), a genome-scale metabolic model of Mus musculus. It holds 21 reactions and 13 genes.

1. Medium-Chain Acyl Coenzyme A Dehydrogenase (HMR_3218), EC 1.3.8.7, 1.3.8.8, 1.3.8.9
   (13Z)-docosenoyl-CoA + FAD -> FADH2 + trans,cis-2,13-docosadienoyl-CoA  (mitochondria)
   Genes: Acad9 or Acadl or Acadm or Acadvl

2. Enoyl Coenzyme A Hydratase (HMR_3219), EC 4.2.1.17
   H2O + trans,cis-2,13-docosadienoyl-CoA -> 3(S)-hydroxy-13-cis-docosenoyl-CoA  (mitochondria)
   Genes: Echs1 or Hadha

3. 3-Hydroxyacyl Coenzyme A Dehydrogenase (HMR_3220), EC 1.1.1.35, 1.1.1.211
   3(S)-hydroxy-13-cis-docosenoyl-CoA + NAD+ -> 3-oxo-13cis-docosenoyl-CoA + H+ + NADH  (mitochondria)
   Genes: Hadh or Hadha or Hsd17b10

4. Acetyl Coenzyme A C-Acyltransferase (HMR_3221), EC 2.3.1.16, 1.1.1.211
   3-oxo-13cis-docosenoyl-CoA + CoA -> (11Z)-eicosenoyl-CoA + acetyl-CoA  (mitochondria)
   Genes: Acaa2 or Hadha or Hadhb

5. Medium-Chain Acyl Coenzyme A Dehydrogenase (HMR_3222), EC 1.3.8.7, 1.3.8.8, 1.3.8.9
   (11Z)-eicosenoyl-CoA + FAD -> FADH2 + trans,cis-2,11-eicosadienoyl-CoA  (mitochondria)
   Genes: Acad9 or Acadl or Acadm or Acadvl

6. Enoyl Coenzyme A Hydratase (HMR_3223), EC 4.2.1.17
   H2O + trans,cis-2,11-eicosadienoyl-CoA -> 3(S)-hydroxy-11-cis-eicosenoyl-CoA  (mitochondria)
   Genes: Echs1 or Hadha

7. 3-Hydroxyacyl Coenzyme A Dehydrogenase (HMR_3224), EC 1.1.1.35, 1.1.1.211
   3(S)-hydroxy-11-cis-eicosenoyl-CoA + NAD+ -> 3-oxo-11-cis-eicosenoyl-CoA + H+ + NADH  (mitochondria)
   Genes: Hadh or Hadha or Hsd17b10

8. Acetyl Coenzyme A C-Acyltransferase (HMR_3225), EC 2.3.1.16, 1.1.1.211
   3-oxo-11-cis-eicosenoyl-CoA + CoA -> acetyl-CoA + oleoyl-CoA  (mitochondria)
   Genes: Acaa2 or Hadha or Hadhb

9. HMR_3226, EC 1.3.8.7, 1.3.8.8, 1.3.8.9
   FAD + oleoyl-CoA -> FADH2 + trans,cis-octadeca-2,9-dienoyl-CoA  (mitochondria)
   Genes: Acad9 or Acadl or Acadm or Acadvl

10. HMR_3227, EC 4.2.1.17
   H2O + trans,cis-octadeca-2,9-dienoyl-CoA -> (S)-3-hydroxyoleyleoyl-CoA  (mitochondria)
   Genes: Echs1 or Hadha

11. HMR_3228, EC 1.1.1.35, 1.1.1.211
   (S)-3-hydroxyoleyleoyl-CoA + NAD+ -> 3-oxooleoyl-CoA + H+ + NADH  (mitochondria)
   Genes: Hadh or Hadha or Hsd17b10

12. Acetyl Coenzyme A C-Acyltransferase (HMR_3229), EC 2.3.1.16, 1.1.1.211
   3-oxooleoyl-CoA + CoA -> 7-hexadecenoyl-CoA + acetyl-CoA  (mitochondria)
   Genes: Acaa2 or Hadha or Hadhb

13. Medium-Chain Acyl Coenzyme A Dehydrogenase (HMR_3230), EC 1.3.8.7, 1.3.8.8, 1.3.8.9
   7-hexadecenoyl-CoA + FAD -> FADH2 + trans,cis-hexadeca-2,7-dienoyl-CoA  (mitochondria)
   Genes: Acad9 or Acadl or Acadm or Acadvl

14. Enoyl Coenzyme A Hydratase (HMR_3231), EC 4.2.1.17
   H2O + trans,cis-hexadeca-2,7-dienoyl-CoA -> (S)-3-hydroxy-7-hexadecenoyl-CoA  (mitochondria)
   Genes: Echs1 or Hadha

15. 3-Hydroxyacyl Coenzyme A Dehydrogenase (HMR_3232), EC 1.1.1.35, 1.1.1.211
   (S)-3-hydroxy-7-hexadecenoyl-CoA + NAD+ -> 3-oxo-7-hexadecenoyl-CoA + H+ + NADH  (mitochondria)
   Genes: Hadh or Hadha or Hsd17b10

16. Acetyl Coenzyme A C-Acyltransferase (HMR_3233), EC 2.3.1.16, 1.1.1.211
   3-oxo-7-hexadecenoyl-CoA + CoA -> 5-tetradecenoyl-CoA + acetyl-CoA  (mitochondria)
   Genes: Acaa2 or Hadha or Hadhb

17. Medium-Chain Acyl Coenzyme A Dehydrogenase (HMR_3234), EC 1.3.8.7, 1.3.8.8, 1.3.8.9
   5-tetradecenoyl-CoA + FAD -> FADH2 + trans,cis-myristo-2,5-dienoyl-CoA  (mitochondria)
   Genes: Acad9 or Acadl or Acadm or Acadvl

18. Enoyl Coenzyme A Hydratase (HMR_3235), EC 4.2.1.17
   H2O + trans,cis-myristo-2,5-dienoyl-CoA -> cis-(3S)-hydroxytetradec-5-enoyl-CoA  (mitochondria)
   Genes: Echs1 or Hadha

19. 3-Hydroxyacyl Coenzyme A Dehydrogenase (HMR_3236), EC 1.1.1.35, 1.1.1.211
   cis-(3S)-hydroxytetradec-5-enoyl-CoA + NAD+ -> 3-oxomyrist-5-enoyl-CoA + H+ + NADH  (mitochondria)
   Genes: Hadh or Hadha or Hsd17b10

20. Acetyl Coenzyme A C-Acyltransferase (HMR_3237), EC 2.3.1.16, 1.1.1.211
   3-oxomyrist-5-enoyl-CoA + CoA -> (3Z)-dodecenoyl-CoA + acetyl-CoA  (mitochondria)
   Genes: Acaa2 or Hadha or Hadhb

21. HMR_3239, EC 5.3.3.8
   (2E)-dodecenoyl-CoA <-> (3Z)-dodecenoyl-CoA  (mitochondria)
   Genes: Ech1 or Eci1 or Eci2

Genes: Acad9, Acadl, Acadm, Acadvl, Echs1, Hadha, Hadh, Hsd17b10, Acaa2, Hadhb, Ech1, Eci1, Eci2